D-alanine biosynthesis in Burkholderia multivorans ATCC 17616

Class: Amino-acid biosynthesis. Proteins placed by automatic annotation (unreviewed entries).

Sub-pathway: D-alanine from L-alanine
Step 1 of 1: alanine racemase (EC 5.1.1.1). Genes: alr (BMULJ_02009, A0A0H3KFR2), alr (BMULJ_04006, A0A0H3KKU0)
  L-alanine = D-alanine [RHEA:20249]
